# Amino sugar and nucleotide sugar metabolism - Frigoribacterium sp. NBH87
KEGG pathway frn00520
Organism: Frigoribacterium sp. NBH87 (Prokaryotes > Bacteria > Actinomycetota > Frigoribacterium)
The steps and any description are KEGG's general ones. This genome's genes are matched to them by orthology.
Class: Metabolism > Glycan biosynthesis and metabolism

UDP-MurNAc biosynthesis, Fru-6P => UDP-MurNAc (module M00995, complete in this genome):
1. D-Fructose 6-phosphate => D-Glucosamine 6-phosphate. L-Glutamine + D-Fructose 6-phosphate <=> L-Glutamate + D-Glucosamine 6-phosphate (R00768, EC 2.6.1.16). Catalysed by glutamine---fructose-6-phosphate transaminase (isomerizing): glmS (F1C15_07305).
2. D-Glucosamine 6-phosphate <=> alpha-D-Glucosamine 1-phosphate. alpha-D-Glucosamine 1-phosphate <=> D-Glucosamine 6-phosphate (R02060, EC 5.4.2.10). Catalysed by phosphoglucosamine mutase: F1C15_07320.
3. alpha-D-Glucosamine 1-phosphate => N-Acetyl-alpha-D-glucosamine 1-phosphate. Acetyl-CoA + alpha-D-Glucosamine 1-phosphate <=> CoA + N-Acetyl-alpha-D-glucosamine 1-phosphate (R05332, EC 2.3.1.157). Catalysed by bifunctional UDP-N-acetylglucosamine pyrophosphorylase / glucosamine-1-phosphate N-acetyltransferase: glmU (F1C15_05380).
4. N-Acetyl-alpha-D-glucosamine 1-phosphate => UDP-N-acetyl-alpha-D-glucosamine. UTP + N-Acetyl-alpha-D-glucosamine 1-phosphate <=> Diphosphate + UDP-N-acetyl-alpha-D-glucosamine (R00416, EC 2.7.7.23). Catalysed by bifunctional UDP-N-acetylglucosamine pyrophosphorylase / glucosamine-1-phosphate N-acetyltransferase: glmU.
5. UDP-N-acetyl-alpha-D-glucosamine => UDP-N-acetyl-3-(1-carboxyvinyl)-D-glucosamine. Phosphoenolpyruvate + UDP-N-acetyl-alpha-D-glucosamine <=> UDP-N-acetyl-3-(1-carboxyvinyl)-D-glucosamine + Orthophosphate (R00660, EC 2.5.1.7). Catalysed by UDP-N-acetylglucosamine 1-carboxyvinyltransferase: murA (F1C15_14545).
6. UDP-N-acetyl-3-(1-carboxyvinyl)-D-glucosamine => UDP-N-acetylmuramate. UDP-N-acetylmuramate + NAD+ <=> UDP-N-acetyl-3-(1-carboxyvinyl)-D-glucosamine + NADH + H+ (R03191, EC 1.3.1.98). Catalysed by UDP-N-acetylmuramate dehydrogenase: F1C15_13435. Alternatively: UDP-N-acetylmuramate + NADP+ <=> UDP-N-acetyl-3-(1-carboxyvinyl)-D-glucosamine + NADPH + H+ (R03192, EC 1.3.1.98). Catalysed by UDP-N-acetylmuramate dehydrogenase: F1C15_13435.

UDP-Glc biosynthesis, Glc => UDP-Glc (module M00549, complete in this genome):
1. alpha-D-Glucose => alpha-D-Glucose 6-phosphate. ATP + alpha-D-Glucose <=> ADP + alpha-D-Glucose 6-phosphate (R01786, EC 2.7.1.2). Catalysed by glucokinase: F1C15_06450; glucokinase: F1C15_02565. Alternatively: Polyphosphate + alpha-D-Glucose <=> Polyphosphate + alpha-D-Glucose 6-phosphate (R02189, EC 2.7.1.63). Catalysed by polyphosphate glucokinase: F1C15_01235.
2. alpha-D-Glucose 6-phosphate <=> D-Glucose 1-phosphate. D-Glucose 1-phosphate <=> alpha-D-Glucose 6-phosphate (R00959, EC 5.4.2.2). Catalysed by phosphoglucomutase: F1C15_11285.
3. D-Glucose 1-phosphate <=> UDP-glucose. UTP + D-Glucose 1-phosphate <=> Diphosphate + UDP-glucose (R00289, EC 2.7.7.9). Catalysed by UTP--glucose-1-phosphate uridylyltransferase: galU (F1C15_05755).

GDP-Man biosynthesis, Fru-6P => GDP-Man (module M01000, complete in this genome):
1. D-Fructose 6-phosphate <=> D-Mannose 6-phosphate. D-Mannose 6-phosphate <=> D-Fructose 6-phosphate (R00772, EC 5.3.1.8). Catalysed by mannose-6-phosphate isomerase: manA (F1C15_14230).
2. D-Mannose 6-phosphate <=> D-Mannose 1-phosphate (R01818, EC 5.4.2.8). Catalysed by phosphomannomutase: F1C15_14005, F1C15_14265.
3. D-Mannose 1-phosphate <=> GDP-mannose. GTP + D-Mannose 1-phosphate <=> Diphosphate + GDP-mannose (R00885, EC 2.7.7.13). Catalysed by mannose-1-phosphate guanylyltransferase: F1C15_13955.

UDP-Gal biosynthesis, Gal => UDP-Gal (module M00554, complete in this genome):
1. alpha-D-Galactose => alpha-D-Galactose 1-phosphate. ATP + alpha-D-Galactose <=> ADP + alpha-D-Galactose 1-phosphate (R01092, EC 2.7.1.6). Catalysed by galactokinase: galK (F1C15_06680).
2. alpha-D-Galactose 1-phosphate <=> UDP-alpha-D-galactose. UDP-glucose + alpha-D-Galactose 1-phosphate <=> D-Glucose 1-phosphate + UDP-alpha-D-galactose (R00955, EC 2.7.7.12). Catalysed by UDPglucose--hexose-1-phosphate uridylyltransferase: galT (F1C15_06675).

Further reactions:
- UDP-glucose => UDP-glucuronate. UDP-glucose + H2O + 2 NAD+ <=> UDP-glucuronate + 2 NADH + 2 H+ (R00286, EC 1.1.1.22). Catalysed by UDPglucose 6-dehydrogenase: F1C15_01270, F1C15_05150, F1C15_14065.
- UDP-glucose <=> UDP-alpha-D-galactose (R00291, EC 5.1.3.2). Catalysed by UDP-glucose 4-epimerase: F1C15_08370, F1C15_11440, F1C15_14175, galE (F1C15_14235).
- N-Acetyl-D-glucosamine 6-phosphate => D-Glucosamine 6-phosphate. N-Acetyl-D-glucosamine 6-phosphate + H2O <=> D-Glucosamine 6-phosphate + Acetate (R02059, EC 3.5.1.25). Catalysed by N-acetylglucosamine-6-phosphate deacetylase: F1C15_06980.
- alpha-D-Glucose 6-phosphate <=> beta-D-Fructose 6-phosphate (R02740, EC 5.3.1.9). Catalysed by glucose-6-phosphate isomerase: F1C15_01960, F1C15_12280.
- alpha-D-Glucose 6-phosphate <=> D-Fructose 6-phosphate (R13199, EC 5.3.1.9). Catalysed by glucose-6-phosphate isomerase: F1C15_01960, F1C15_12280.
- D-Glucose 1-phosphate <=> ADP-glucose. ATP + D-Glucose 1-phosphate <=> Diphosphate + ADP-glucose (R00948, EC 2.7.7.27). Catalysed by glucose-1-phosphate adenylyltransferase: F1C15_02050.
- 1,4-beta-D-Xylan => D-Xylose. D-Xylose + 1,4-beta-D-Xylan <=> 1,4-beta-D-Xylan + H2O (R01433, EC 3.2.1.37). Catalysed by xylan 1,4-beta-xylosidase: F1C15_09935.
- Arabinan => L-Arabinose. Arabinan + H2O <=> Arabinan + L-Arabinose (R01762, EC 3.2.1.55). Catalysed by alpha-L-arabinofuranosidase: F1C15_05635.
- D-Fructose => D-Fructose 6-phosphate. ATP + D-Fructose <=> ADP + D-Fructose 6-phosphate (R00760, EC 2.7.1.4). Catalysed by fructokinase: F1C15_06445.

Other genes on the map:
- F1C15_14135: GDP-mannose 4,6-dehydratase [K01711; EC 4.2.1.47]
- F1C15_14140: GDP-mannose 4,6-dehydratase [K01711; EC 4.2.1.47]

Modules complete in this genome:
- UDP-Glc biosynthesis, Glc => UDP-Glc (M00549)
- UDP-Gal biosynthesis, Gal => UDP-Gal (M00554)
- UDP-GlcNAc biosynthesis, prokaryotes, Fru-6P => UDP-GlcNAc (M00909)
- UDP-MurNAc biosynthesis, Fru-6P => UDP-MurNAc (M00995)
- GDP-Man biosynthesis, Fru-6P => GDP-Man (M01000)
